A KEGG organism pathway
Organism: Mycolicibacterium thermoresistibile (Prokaryotes > Bacteria > Actinomycetota > Mycolicibacterium)
Derived from the reference map by orthology, which does not show that the pathway is active here.

Genes
secD (4412656_02650): protein-export membrane protein secD [K03072]
secF (4412656_02649): protein translocase subunit secF [K03074]
secE (4412656_00853): preprotein translocase subunit SecE [K03073]
4412656_02546: protein translocase, SecG subunit [K03075]
secY (4412656_00984): preprotein translocase subunit SecY [K03076]
4412656_02651: protein translocase subunit yajC [K03210]
yidC (4412656_04724): membrane protein insertase, YidC/Oxa1 family, C-terminal domain protein [K03217]
secA1 (4412656_01211): protein translocase subunit secA [K03070; EC 7.4.2.8]
secA2 (4412656_02238): protein translocase subunit secA [K03070; EC 7.4.2.8]
ftsY (4412656_01607): signal recognition particle-docking protein FtsY [K03110]
ffh (4412656_01611): signal recognition particle protein [K03106; EC 3.6.5.4]
tatA (4412656_01943): twin arginine translocase protein A [K03116]
tatB (4412656_03372): sec-independent translocase [K03117]
tatC (4412656_01944): sec-independent protein secretion pathway component TatC [K03118]

Name of this pathway: Bacterial secretion system - Mycolicibacterium thermoresistibile
KEGG pathway mthn03070
Class: Environmental Information Processing > Membrane transport

Gram-negative bacteria secrete a wide range of proteins whose functions include biogenesis of organelles, such as pilli and flagella, nutrient acquisition, virulence, and efflux of drugs and other toxins. Six distinct secretion systems have been shown to mediate protein export through the inner and outer membranes of Gram-negative bacteria. These pathways are highly conserved throughout the Gram-negative bacterial species. In Gram-positive bacteria, secreted proteins are commonly translocated across the single membrane by the Sec pathway or the two-arginine (Tat) pathway.
